DNA damage response > DNA repair polymerase activities > DNA polymerase kappa (POLK)
Chenopodium quinoa, MapMan bin assignment (PLAZA 5.0)

Identifier: 14.2.3
Parent bin: DNA damage response > DNA repair polymerase activities

Genes assigned to this bin (1):
- AUR62030846
